Organism: Pisum sativum
Source: MapMan bin assignment (PLAZA 5.0)

Preinitiation (27):
Psat0s2466g0040, Psat0s3199g0080, Psat0s4013g0080, Psat0s5166g0080, Psat0s825g0040, Psat1g051720, Psat2g121160, Psat3g019960, Psat3g187520, Psat3g192280, Psat4g001160, Psat4g032920, Psat5g069120, Psat5g135040, Psat5g159760, Psat5g233520, Psat6g012600, Psat6g055280, Psat6g102320, Psat6g222760, Psat7g024280, Psat7g048200, Psat7g056760, Psat7g085320, Psat7g090360,
Psat7g163200, Psat7g182640

Initiation (10):
Psat1g138600, Psat1g215840, Psat3g045560, Psat3g148200, Psat5g002720, Psat5g128520, Psat5g222760, Psat6g162360, Psat7g019440, Psat7g263960

Elongation (27):
Psat0s2485g0160, Psat0s312g0040, Psat1g030560, Psat1g091400, Psat1g132720, Psat2g142080, Psat2g166640, Psat3g032240, Psat3g068520, Psat3g176360, Psat4g047800, Psat5g060760, Psat5g085800, Psat5g086560, Psat5g094440, Psat5g147560, Psat5g162720, Psat5g275120, Psat6g007800, Psat6g072600, Psat7g076760, Psat7g094160, Psat7g094200, Psat7g153200, Psat7g187880,
Psat7g189880, Psat7g203480

Maturation (9):
Psat4g059000, Psat0s1058g0040, Psat0s449g0080, Psat6g156480, Psat3g163800, Psat5g023760, Psat0s4121g0080, Psat7g191720, Psat0s3953g0080

Telomere (17):
Psat0s3672g0040, Psat2g040240, Psat2g076400, Psat3g138760, Psat4g000200, Psat4g135680, Psat4g183000, Psat5g003000, Psat5g110680, Psat5g148920, Psat5g193800, Psat5g286760, Psat6g025560, Psat6g050280, Psat6g072000, Psat6g096640, Psat6g126680

Endoreduplication (2):
Psat0ss6317g0080, Psat5g288480

MapMan bin: Cell cycle organisation > DNA replication
Identifier: 13.2
Parent bin: Cell cycle organisation
Child terms with annotated genes: Cell cycle organisation > DNA replication > preinitiation (27); Cell cycle organisation > DNA replication > initiation (10); Cell cycle organisation > DNA replication > elongation (27); Cell cycle organisation > DNA replication > maturation (9); Cell cycle organisation > DNA replication > telomere replication (17); Cell cycle organisation > DNA replication > endoreduplication (2)
